Cofactor and Prosthetic Group Biosynthesis in Vibrio mexicanus CAIM 1540
Subsystem of EMBL GEMs Vibrio mexicanus CAIM 1540, a genome-scale metabolic model of Vibrio mexicanus CAIM 1540. It holds 147 reactions and 118 genes.
The model file names no subsystems; reactions are grouped by the subsystem or pathway that their identifiers have in BiGG, VMH, KEGG or MetaCyc, so a group may be only a fragment of its pathway.

1. 4-amino-4-deoxychorismate synthase, EC 2.6.1.85
   Chorismate + L-Glutamine -> 4-amino-4-deoxychorismate + L-Glutamate  (cytosol)
   Genes: WP_047044351.1 and WP_047047542.1

2. 4-aminobenzoate synthase, EC 4.1.3.38
   4-amino-4-deoxychorismate -> 4-Aminobenzoate + H+ + Pyruvate  (cytosol)
   Genes: WP_047046686.1

3. Dihydropteroate synthase, EC 2.5.1.15
   4-Aminobenzoate + 6-hydroxymethyl-dihydropterin pyrophosphate -> Dihydropteroate + Diphosphate  (cytosol)
   Genes: WP_047049806.1

4. Dihydrofolate synthase, EC 6.3.2.17
   ATP + Dihydropteroate + L-Glutamate -> ADP + 7,8-Dihydrofolate + H+ + Phosphate  (cytosol)
   Genes: WP_047048150.1

5. Dihydrofolate reductase, EC 1.5.1.3
   7,8-Dihydrofolate + H+ + Nicotinamide adenine dinucleotide phosphate - reduced <-> Nicotinamide adenine dinucleotide phosphate + 5,6,7,8-Tetrahydrofolate  (cytosol)
   Genes: WP_047045325.1

6. Gamma-glutamylcysteine synthetase, EC 6.3.2.2
   ATP + L-Cysteine + L-Glutamate -> ADP + Gamma-L-Glutamyl-L-cysteine + H+ + Phosphate  (cytosol)
   Genes: WP_047042392.1

7. Glutathione synthetase, EC 6.3.2.3
   ATP + Gamma-L-Glutamyl-L-cysteine + Glycine -> ADP + Reduced glutathione + H+ + Phosphate  (cytosol)
   Genes: WP_047046210.1

8. Formaldehyde glutathione ligase (spontaneous), EC 4.4.1.22
   Formaldehyde + Reduced glutathione <-> Hydroxymethylglutathione  (cytosol)
   Genes: none (spontaneous)

9. Formaldehyde dehydrogenase, EC 1.1.1, 1.1.1.284
   Hydroxymethylglutathione + Nicotinamide adenine dinucleotide <-> S-Formylglutathione + H+ + Nicotinamide adenine dinucleotide - reduced  (cytosol)
   Genes: WP_047049618.1

10. S-Formylglutathione hydralase, EC 3.1.2.12
   S-Formylglutathione + H2O -> Formate + Reduced glutathione + H+  (cytosol)

11. Glutathione oxidoreductase, EC 1.8.1.7
   Oxidized glutathione + H+ + Nicotinamide adenine dinucleotide phosphate - reduced <-> 2 Reduced glutathione + Nicotinamide adenine dinucleotide phosphate  (cytosol)
   Genes: WP_047048219.1

12. Glutamyl-tRNA synthetase, EC 6.1.1.24
   ATP + L-Glutamate + TRNA (Glu) -> AMP + L-Glutamyl-tRNA(Glu) + Diphosphate  (cytosol)
   Genes: WP_047049683.1

13. Glutamyl-tRNA reductase, EC 1.2.1.70
   L-Glutamyl-tRNA(Glu) + H+ + Nicotinamide adenine dinucleotide phosphate - reduced -> L-Glutamate 1-semialdehyde + Nicotinamide adenine dinucleotide phosphate + TRNA (Glu)  (cytosol)

14. Glutamate-1-semialdehyde aminotransferase, EC 5.4.3.8
   L-Glutamate 1-semialdehyde <-> 5-Amino-4-oxopentanoate  (cytosol)

15. Porphobilinogen synthase, EC 4.2.1.24
   2 5-Amino-4-oxopentanoate -> H+ + 2 H2O + Porphobilinogen  (cytosol)
   Genes: WP_047049724.1

16. Hydroxymethylbilane synthase, EC 4.3.1.8
   H2O + 4 Porphobilinogen -> Hydroxymethylbilane + 4 Ammonium  (cytosol)
   Genes: WP_047048869.1

17. Uroporphyrinogen-III synthase, EC 4.2.1.75
   Hydroxymethylbilane -> H2O + Uroporphyrinogen III  (cytosol)

18. Uroporphyrinogen methyltransferase, EC 2.1.1.107
   2 S-Adenosyl-L-methionine + Uroporphyrinogen III -> 2 S-Adenosyl-L-homocysteine + Dihydrosirohydrochlorin + H+  (cytosol)
   Genes: WP_047045768.1 or WP_084705537.1

19. Sirohydrochlorin dehydrogenase (NAD), EC 1.3.1.76
   Dihydrosirohydrochlorin + Nicotinamide adenine dinucleotide -> H+ + Nicotinamide adenine dinucleotide - reduced + Sirohydrochlorin  (cytosol)
   Genes: WP_047045768.1

20. Sirohydrochlorin ferrochelatase, EC 4.99.1.4
   Fe2+ + Sirohydrochlorin -> 3 H+ + Siroheme  (cytosol)
   Genes: WP_047045768.1

21. Uroporphyrinogen decarboxylase (uroporphyrinogen III), EC 4.1.1.37
   4 H+ + Uroporphyrinogen III -> 4 CO2 + Coproporphyrinogen III  (cytosol)
   Genes: WP_047048976.1

22. Coproporphyrinogen oxidase (O2 required), EC 1.3.3.3
   Coproporphyrinogen III + 2 H+ + O2 -> 2 CO2 + 2 H2O + Protoporphyrinogen IX  (cytosol)
   Genes: WP_047043752.1

23. Protoporphyrinogen oxidase (aerobic), EC 1.3.3.4
   1.5 O2 + Protoporphyrinogen IX -> 3 H2O + Protoporphyrin  (cytosol)
   Genes: WP_047046059.1 or WP_047049474.1

24. Ferrochelatase, EC 4.99.1.1
   Fe2+ + Protoporphyrin -> 2 H+ + Protoheme  (cytosol)
   Genes: WP_047045063.1

25. Heme O synthase, EC 2.5.1.-
   Farnesyl diphosphate + H2O + Protoheme -> Heme O + Diphosphate  (cytosol)
   Genes: WP_047044899.1

26. Protoporphyrinogen oxidase (anaerobic), EC 1.3.3.4
   3 Fumarate + Protoporphyrinogen IX -> Protoporphyrin + 3 Succinate  (cytosol)
   Genes: WP_047049474.1

27. Oxygen Independent coproporphyrinogen-III oxidase, EC 1.3.99.22
   2 S-Adenosyl-L-methionine + Coproporphyrinogen III -> 2 CO2 + 2 5'-Deoxyadenosine + 2 L-Methionine + Protoporphyrinogen IX  (cytosol)
   Genes: WP_047046184.1 or WP_047049732.1

28. 5'-deoxyadenosine nuclosidase
   5'-Deoxyadenosine + H2O -> 5'-deoxyribose + Adenine  (cytosol)
   Genes: WP_047049782.1

29. O-Phospho-4-hydroxy-L-threonine:2-oxoglutarate aminotransferase, EC 2.6.1.52
   L-Glutamate + 2-Oxo-3-hydroxy-4-phosphobutanoate <-> 2-Oxoglutarate + O-Phospho-4-hydroxy-L-threonine  (cytosol)
   Genes: WP_047050034.1

30. 2-oxoglutarate decarboxylase, EC 4.1.1.71
   2-Oxoglutarate + H+ + Thiamine diphosphate -> CO2 + Succinate semialdehyde-thiamin diphosphate anion  (cytosol)
   Genes: WP_047046729.1

31. 2-succinyl-6-hydroxy-2,4-cyclohexadiene 1-carboxylate synthase
   Isochorismate + Succinate semialdehyde-thiamin diphosphate anion -> 2-Succinyl-6-hydroxy-2,4-cyclohexadiene-1-carboxylate + Pyruvate + Thiamine diphosphate  (cytosol)
   Genes: WP_047046729.1

32. O-succinylbenzoate-CoA synthase, EC 4.2.1.113
   2-Succinyl-6-hydroxy-2,4-cyclohexadiene-1-carboxylate -> H2O + O-Succinylbenzoate  (cytosol)

33. O-succinylbenzoate-CoA ligase, EC 6.2.1.26
   ATP + Coenzyme A + O-Succinylbenzoate -> AMP + Diphosphate + O-Succinylbenzoyl-CoA  (cytosol)
   Genes: WP_052772042.1

34. 1,4-dihydroxy-2-napthoyl-CoA synthase
   H+ + O-Succinylbenzoyl-CoA -> 1,4-dihydroxy-2-napthoyl-CoA + H2O  (cytosol)
   Genes: WP_047046859.1

35. 1,4-dihydroxy-2-napthoyl-CoA thioesterase
   1,4-dihydroxy-2-napthoyl-CoA + H2O -> Coenzyme A + 1,4-Dihydroxy-2-naphthoate + H+  (cytosol)
   Genes: WP_047043831.1

36. 1,4-dihydroxy-2-naphthoate octaprenyltransferase, EC 2.5.1.74
   1,4-Dihydroxy-2-naphthoate + H+ + All-trans-Octaprenyl diphosphate -> 2-Demethylmenaquinol 8 + CO2 + Diphosphate  (cytosol)
   Genes: WP_047044223.1

37. S-adenosylmethione:2-demthylmenaquinole methyltransferase (menaquinone 8), EC 2.1.1.163
   2-Demethylmenaquinol 8 + S-Adenosyl-L-methionine -> S-Adenosyl-L-homocysteine + H+ + Menaquinol 8  (cytosol)
   Genes: WP_075202613.1

38. Naphthoate synthase, EC 4.1.3.36
   O-Succinylbenzoyl-CoA -> Coenzyme A + 1,4-Dihydroxy-2-naphthoate  (cytosol)
   Genes: WP_047044626.1 or WP_047046859.1

39. 2-succinyl-5-enolpyruvyl-6-hydroxy-3-cyclohexene-1-carboxylate synthase, EC 2.2.1.9
   2-Oxoglutarate + H+ + Isochorismate -> 2-succinyl-5-enolpyruvyl-6-hydroxy-3-cyclohexene-1-carboxylate + CO2  (cytosol)
   Genes: WP_047046729.1

40. 2-succinyl-6-hydroxy-2,4-cyclohexadiene 1-carboxylate synthase, EC 4.2.99.20
   2-succinyl-5-enolpyruvyl-6-hydroxy-3-cyclohexene-1-carboxylate -> 2-Succinyl-6-hydroxy-2,4-cyclohexadiene-1-carboxylate + Pyruvate  (cytosol)
   Genes: WP_047046731.1

41. 4-Hydroxy-L-threonine synthase, EC 4.2.3.1
   H2O + O-Phospho-4-hydroxy-L-threonine -> 4-Hydroxy-L-threonine + Phosphate  (cytosol)
   Genes: WP_047049786.1

42. 4-Hydroxy-L-threonine kinase, EC 2.7.1
   4-Hydroxy-L-threonine + ATP -> ADP + H+ + O-Phospho-4-hydroxy-L-threonine  (cytosol)
   Genes: WP_047049848.1

43. Pyridoxine 5'-phosphate synthase
   1-deoxy-D-xylulose 5-phosphate + Nicotinamide adenine dinucleotide + O-Phospho-4-hydroxy-L-threonine -> CO2 + H+ + 2 H2O + Nicotinamide adenine dinucleotide - reduced + Pyridoxine 5'-phosphate + Phosphate  (cytosol)
   Genes: WP_047046361.1 and WP_047048413.1

44. Pyridoxine 5'-phosphate oxidase, EC 1.4.3.5
   O2 + Pyridoxine 5'-phosphate -> Hydrogen peroxide + Pyridoxal 5'-phosphate  (cytosol)
   Genes: WP_047044426.1

45. D-alanine transaminase
   D-Alanine + Pyridoxal 5'-phosphate -> Pyridoxamine 5'-phosphate + Pyruvate  (cytosol)
   Genes: WP_047043409.1 or WP_047046217.1 or (WP_047043409.1 and WP_047046217.1)

46. Pyridoxamine 5'-phosphate oxidase, EC 1.4.3.5
   H2O + O2 + Pyridoxamine 5'-phosphate -> Hydrogen peroxide + Ammonium + Pyridoxal 5'-phosphate  (cytosol)
   Genes: WP_047044426.1

47. Alanine transaminase
   L-Alanine + Pyridoxal 5'-phosphate -> Pyridoxamine 5'-phosphate + Pyruvate  (cytosol)
   Genes: WP_047043409.1 or WP_047046217.1 or (WP_047043409.1 and WP_047046217.1)

48. Pyridoxal 5-phosphate phosphatase, EC 3.1.3.74
   H2O + Pyridoxal 5'-phosphate -> Phosphate + Pyridoxal  (cytosol)
   Genes: WP_047047763.1 or WP_047048886.1

49. Pyridoxal kinase, EC 2.7.1.35
   ATP + Pyridoxal -> ADP + H+ + Pyridoxal 5'-phosphate  (cytosol)

50. S-adenosylmethione:2-demethylmenaquinone methyltransferase
   2-Demethylmenaquinone 8 + S-Adenosyl-L-methionine -> S-Adenosyl-L-homocysteine + H+ + Menaquinone 8  (cytosol)
   Genes: WP_047044221.1 or WP_075202613.1

51. 4-amino-2-methyl-5-phosphomethylpyrimidine synthetase
   5-amino-1-(5-phospho-D-ribosyl)imidazole + H2O -> 4-Amino-2-methyl-5-phosphomethylpyrimidine + 2 Formate + 4 H+  (cytosol)
   Genes: WP_047049705.1

52. Phosphomethylpyrimidine kinase, EC 2.7.4.7
   4-Amino-2-methyl-5-phosphomethylpyrimidine + ATP -> 2-Methyl-4-amino-5-hydroxymethylpyrimidine diphosphate + ADP  (cytosol)
   Genes: WP_084705515.1

53. 2-Methyl-4-amino-5-hydroxymethylpyrimidine diphosphatase
   2-Methyl-4-amino-5-hydroxymethylpyrimidine diphosphate + H2O -> 4-Amino-2-methyl-5-phosphomethylpyrimidine + H+ + Phosphate  (cytosol)
   Genes: WP_047047763.1

54. Thiamine-phosphate diphosphorylase, EC 2.5.1.3
   2-Methyl-4-amino-5-hydroxymethylpyrimidine diphosphate + 4-Methyl-5-(2-phosphoethyl)-thiazole + H+ -> Diphosphate + Thiamin monophosphate  (cytosol)
   Genes: WP_047049706.1

55. Thiamine-phosphate kinase, EC 2.7.4.16
   ATP + Thiamin monophosphate -> ADP + Thiamine diphosphate  (cytosol)
   Genes: WP_047049939.1

56. 4-amino-2-methyl-5-phosphomethylpyrimidine synthetase
   5-amino-1-(5-phospho-D-ribosyl)imidazole + H2O + Nicotinamide adenine dinucleotide -> 4-Amino-2-methyl-5-phosphomethylpyrimidine + 2 Formate + 3 H+ + Nicotinamide adenine dinucleotide - reduced  (cytosol)
   Genes: WP_047049705.1

57. Aspartate 1-decarboxylase, EC 4.1.1.15
   L-Aspartate + H+ -> Beta-Alanine + CO2  (cytosol)
   Genes: WP_047050046.1 or WP_084705540.1

58. Pantothenate synthase, EC 6.3.2.1
   Beta-Alanine + ATP + (R)-Pantoate -> AMP + H+ + (R)-Pantothenate + Diphosphate  (cytosol)
   Genes: WP_047049835.1

59. L-aspartate oxidase, EC 1.5.99
   L-Aspartate + Fumarate -> H+ + Iminoaspartate + Succinate  (cytosol)

60. Quinolinate synthase, EC 2.5.1.72
   Dihydroxyacetone phosphate + Iminoaspartate -> 2 H2O + Phosphate + Quinolinate  (cytosol)
   Genes: WP_047043842.1

61. Nicotinate-nucleotide diphosphorylase (carboxylating), EC 2.4.2.19
   2 H+ + 5-Phospho-alpha-D-ribose 1-diphosphate + Quinolinate -> CO2 + Nicotinate D-ribonucleotide + Diphosphate  (cytosol)
   Genes: WP_047042381.1

62. Biotin synthase (ala-L producing)
   L-Cysteine + Dethiobiotin -> L-Alanine + Biotin + 2 H+  (cytosol)
   Genes: WP_047045260.1

63. Biotin synthase, EC 2.8.1.6
   Dethiobiotin + 2 Sulfur <-> Biotin + Hydrogen sulfide  (cytosol)

64. Biotin synthase, EC 2.8.1.6
   S-Adenosyl-L-methionine + Dethiobiotin + Sulfur -> Biotin + 5'-Deoxyadenosine + H+ + L-Methionine  (cytosol)
   Genes: WP_047045260.1

65. Cobinamide adenyltransferase, EC 2.5.1.17
   ATP + Cobinamide + H+ <-> Adenosyl cobinamide + Inorganic triphosphate  (cytosol)
   Genes: WP_047045169.1

66. Cob(I)alamin adenosyltransferase, EC 2.5.1.17
   ATP + Cob(I)alamin + H+ <-> Adenosylcobalamin + Inorganic triphosphate  (cytosol)
   Genes: WP_047045169.1

67. Cobinamide adenyltransferase
   ATP + Cobinamide + H2O -> Adenosyl cobinamide + Phosphate + Diphosphate  (cytosol)
   Genes: WP_047045169.1

68. Cob(I)alamin adenosyltransferase, EC 2.5.1.17
   ATP + Cob(I)alamin + H2O -> Adenosylcobalamin + Phosphate + Diphosphate  (cytosol)
   Genes: WP_047045169.1

69. Chorismate pyruvate lyase, EC 4.1.3.40
   Chorismate -> 4-Hydroxybenzoate + Pyruvate  (cytosol)
   Genes: WP_047049487.1

70. Hydroxybenzoate octaprenyltransferase, EC 2.5.1.39
   4-Hydroxybenzoate + All-trans-Octaprenyl diphosphate -> 3-Octaprenyl-4-hydroxybenzoate + Diphosphate  (cytosol)
   Genes: WP_047049488.1

71. Octaprenyl-hydroxybenzoate decarboxylase, EC 4.1.1.98
   3-Octaprenyl-4-hydroxybenzoate + H+ -> 2-Octaprenylphenol + CO2  (cytosol)
   Genes: WP_047048184.1

72. 2-Octaprenylphenol hydroxylase
   2-Octaprenylphenol + 0.5 O2 -> 2-Octaprenyl-6-hydroxyphenol  (cytosol)
   Genes: WP_047049719.1

73. Cyclic pyranopterin monophosphate synthase, EC 4.1.99.18
   GTP + H2O -> Cyclic pyranopterin monophosphate + Diphosphate  (cytosol)
   Genes: WP_047045135.1 and WP_047045140.1

74. Molybdopterin synthase
   Cyclic pyranopterin monophosphate + Cu2+ + 2 MoaD Protein with thiocarboxylate -> 5 H+ + 2 MoaD Protein with carboxylate + Molybdopterin  (cytosol)
   Genes: WP_047045143.1 and WP_047045145.1

75. Molybdopterin synthase sulfurylase
   ATP + H+ + MoaD Protein with carboxylate -> MoaD Protein with bound AMP + Diphosphate  (cytosol)
   Genes: WP_047047905.1

76. MoaD sulfuration (nadh, assumed)
   IscS with bound sulfur + MoaD Protein with bound AMP + Nicotinamide adenine dinucleotide - reduced -> AMP + IscS sulfur acceptor protein + MoaD Protein with thiocarboxylate + Nicotinamide adenine dinucleotide  (cytosol)
   Genes: WP_047045143.1 and WP_047048654.1

77. ISC Cysteine desulfuration
   L-Cysteine + IscS sulfur acceptor protein -> L-Alanine + IscS with bound sulfur  (cytosol)
   Genes: WP_047048654.1

78. ISC [2Fe-2S] regeneration
   [2Fe-1S] desulfurated iron-sulfur cluster + IscS with bound sulfur + IscU scaffold protein -> 4 H+ + IscS sulfur acceptor protein + IscU with bound [2Fe-2S] cluster  (cytosol)
   Genes: WP_047048654.1 and WP_047048658.1

79. ISC [2Fe-2S] Synthesis II
   Flavin adenine dinucleotide reduced + 2 Fe2+ + 2 IscS with bound sulfur + IscU with bound [2Fe-2S] cluster -> Flavin adenine dinucleotide oxidized + 6 H+ + 2 IscS sulfur acceptor protein + IscU with two bound [2Fe-2S] clusters  (cytosol)

80. ISC [4Fe-4S] Reduction
   Flavin adenine dinucleotide reduced + 2 H+ + IscU with two bound [2Fe-2S] clusters -> Flavin adenine dinucleotide oxidized + IscU with bound [4Fe-4S] cluster  (cytosol)
   Genes: WP_047048658.1

81. ISC [4Fe-4S] Transfer
   4 H+ + IscU with bound [4Fe-4S] cluster -> [4Fe-4S] iron-sulfur cluster + IscU scaffold protein  (cytosol)
   Genes: WP_047048658.1 and WP_047048661.1

82. Lipoate synthase
   [4Fe-4S] iron-sulfur cluster + 2 S-Adenosyl-L-methionine + H+ + Nicotinamide adenine dinucleotide + Octanoate (protein bound) -> [2Fe-2S] iron-sulfur cluster + 2 5'-Deoxyadenosine + 2 Fe2+ + Lipoate (protein bound) + 2 L-Methionine + Nicotinamide adenine dinucleotide - reduced  (cytosol)
   Genes: WP_047044976.1

83. Biotin synthase
   [2Fe-2S] iron-sulfur cluster + S-Adenosyl-L-methionine + Dethiobiotin -> [2Fe-1S] desulfurated iron-sulfur cluster + Biotin + 5'-Deoxyadenosine + H+ + L-Methionine  (cytosol)
   Genes: WP_047045260.1

84. ISC [2Fe-2S] Transfer
   4 H+ + IscU with bound [2Fe-2S] cluster -> [2Fe-2S] iron-sulfur cluster + IscU scaffold protein  (cytosol)
   Genes: WP_047048658.1 and WP_047048661.1

85. Thiazole phosphate synthesis
   ATP + Dehydroglycine + 1-deoxy-D-xylulose 5-phosphate + H+ + IscS with bound sulfur + Nicotinamide adenine dinucleotide phosphate - reduced -> 4-Methyl-5-(2-phosphoethyl)-thiazole + AMP + CO2 + 2 H2O + IscS sulfur acceptor protein + Nicotinamide adenine dinucleotide phosphate + Diphosphate  (cytosol)

86. Molybdopterin adenylyltransferase, EC 2.7.7.75
   ATP + H+ + Molybdopterin -> Adenylated molybdopterin + Diphosphate  (cytosol)
   Genes: WP_047045138.1

87. Bis-molybdenum cofactor synthase
   Molybdenum cofactor + Adenylated molybdopterin -> AMP + Bis-molybdenum cofactor + Cu2+  (cytosol)
   Genes: WP_047047908.1

88. Bis-molybdopterin guanine dinucleotide synthase (single GDP)
   Bis-molybdenum cofactor + GTP + H+ -> Bis-molybdopterin mono-guanine dinucleotide + Diphosphate  (cytosol)
   Genes: WP_047043969.1 or WP_047043982.1

89. Bis-molybdopterin guanine dinucleotide synthase
   Bis-molybdopterin mono-guanine dinucleotide + GTP + H+ -> Bis-molybdopterin guanine dinucleotide + Diphosphate  (cytosol)
   Genes: WP_047043969.1 or WP_047043982.1

90. Molybdenum cofactor synthase
   2 H+ + Molybdate + Adenylated molybdopterin -> AMP + Cu2+ + H2O + Molybdenum cofactor  (cytosol)
   Genes: WP_047047908.1

91. 3,4-Dihydroxy-2-butanone-4-phosphate synthase, EC 4.1.99.12
   D-Ribulose 5-phosphate -> 3,4-dihydroxy-2-butanone 4-phosphate + Formate + H+  (cytosol)
   Genes: WP_047042444.1 or WP_047049935.1

92. Riboflavin synthase, EC 2.5.1.78
   4-(1-D-Ribitylamino)-5-aminouracil + 3,4-dihydroxy-2-butanone 4-phosphate -> 6,7-Dimethyl-8-(1-D-ribityl)lumazine + 2 H2O + Phosphate  (cytosol)
   Genes: WP_047043950.1 or WP_047049936.1

93. Riboflavin synthase, EC 2.5.1.9
   2 6,7-Dimethyl-8-(1-D-ribityl)lumazine -> 4-(1-D-Ribitylamino)-5-aminouracil + Riboflavin  (cytosol)
   Genes: WP_047049933.1 or WP_047049936.1

94. Flavin reductase, EC 1.5.1.41
   H+ + Nicotinamide adenine dinucleotide phosphate - reduced + Riboflavin -> Nicotinamide adenine dinucleotide phosphate + Reduced riboflavin  (cytosol)
   Genes: WP_047048179.1 or (WP_047043449.1 and WP_047043451.1)

95. Flavin reductase (NAD), EC 1.5.1.41
   H+ + Nicotinamide adenine dinucleotide - reduced + Riboflavin -> Nicotinamide adenine dinucleotide + Reduced riboflavin  (cytosol)
   Genes: WP_047048179.1

96. Riboflavin kinase, EC 2.7.1.26
   ATP + Riboflavin -> ADP + FMN + H+  (cytosol)
   Genes: WP_047045624.1

97. FMN adenylyltransferase, EC 2.7.7.2
   ATP + FMN + H+ -> Flavin adenine dinucleotide oxidized + Diphosphate  (cytosol)
   Genes: WP_047045624.1

98. FMN reductase, EC 1.5.1.42
   FMN + H+ + Nicotinamide adenine dinucleotide - reduced -> Reduced FMN + Nicotinamide adenine dinucleotide  (cytosol)
   Genes: WP_047048179.1

99. FMN reductase, EC 1.5.1.39
   FMN + H+ + Nicotinamide adenine dinucleotide phosphate - reduced -> Reduced FMN + Nicotinamide adenine dinucleotide phosphate  (cytosol)
   Genes: WP_047048179.1 or (WP_047043449.1 and WP_047043451.1)

100. 1-Deoxy-D-xylulose kinase, EC 2.7.1
   ATP + 1-deoxy-D-xylulose -> ADP + 1-deoxy-D-xylulose 5-phosphate + H+  (cytosol)

101. 1-deoxy-D-xylulose reductoisomerase, EC 1.1.1.267
   1-deoxy-D-xylulose 5-phosphate + H+ + Nicotinamide adenine dinucleotide phosphate - reduced -> 2-C-methyl-D-erythritol 4-phosphate + Nicotinamide adenine dinucleotide phosphate  (cytosol)
   Genes: WP_047049952.1

102. 2-C-methyl-D-erythritol 4-phosphate cytidylyltransferase, EC 2.7.7.60
   2-C-methyl-D-erythritol 4-phosphate + CTP + H+ -> 4-(cytidine 5'-diphospho)-2-C-methyl-D-erythritol + Diphosphate  (cytosol)
   Genes: WP_047045414.1

103. 4-(cytidine 5'-diphospho)-2-C-methyl-D-erythritol kinase, EC 2.7.1.148
   4-(cytidine 5'-diphospho)-2-C-methyl-D-erythritol + ATP -> 2-phospho-4-(cytidine 5'-diphospho)-2-C-methyl-D-erythritol + ADP + H+  (cytosol)

104. 2-C-methyl-D-erythritol 2,4-cyclodiphosphate synthase, EC 4.6.1.12
   2-phospho-4-(cytidine 5'-diphospho)-2-C-methyl-D-erythritol -> 2-C-methyl-D-erythritol 2,4-cyclodiphosphate + CMP  (cytosol)
   Genes: WP_047045412.1

105. 2C-methyl-D-erythritol 2,4 cyclodiphosphate dehydratase
   2-C-methyl-D-erythritol 2,4-cyclodiphosphate + Nicotinamide adenine dinucleotide - reduced -> 1-hydroxy-2-methyl-2-(E)-butenyl 4-diphosphate + H2O + Nicotinamide adenine dinucleotide  (cytosol)
   Genes: WP_047048677.1

106. 1-hydroxy-2-methyl-2-(E)-butenyl 4-diphosphate reductase (dmpp), EC 1.17.1.2
   H+ + 1-hydroxy-2-methyl-2-(E)-butenyl 4-diphosphate + Nicotinamide adenine dinucleotide - reduced -> Dimethylallyl diphosphate + H2O + Nicotinamide adenine dinucleotide  (cytosol)
   Genes: WP_047049781.1

107. Dimethylallyltranstransferase, EC 2.5.1.1
   Dimethylallyl diphosphate + Isopentenyl diphosphate -> Geranyl diphosphate + Diphosphate  (cytosol)
   Genes: WP_047045563.1

108. Geranyltranstransferase, EC 2.5.1.10
   Geranyl diphosphate + Isopentenyl diphosphate -> Farnesyl diphosphate + Diphosphate  (cytosol)
   Genes: WP_047045563.1

109. Octaprenyl pyrophosphate synthase, EC 2.5.1.90
   Farnesyl diphosphate + 5 Isopentenyl diphosphate -> All-trans-Octaprenyl diphosphate + 5 Diphosphate  (cytosol)
   Genes: WP_047046374.1

110. Undecaprenyl diphosphate synthase, EC 2.5.1, 2.5.1.31, 2.5.1.
   Farnesyl diphosphate + 8 Isopentenyl diphosphate -> 8 Diphosphate + Undecaprenyl diphosphate  (cytosol)
   Genes: WP_047049950.1

111. 1-hydroxy-2-methyl-2-(E)-butenyl 4-diphosphate reductase (ipdp), EC 1.17.1.2
   H+ + 1-hydroxy-2-methyl-2-(E)-butenyl 4-diphosphate + Nicotinamide adenine dinucleotide - reduced -> H2O + Isopentenyl diphosphate + Nicotinamide adenine dinucleotide  (cytosol)
   Genes: WP_047049781.1

112. 2C-methyl-D-erythritol 2,4 cyclodiphosphate dehydratase
   2-C-methyl-D-erythritol 2,4-cyclodiphosphate + 2 Flavodoxin reduced + H+ -> 2 Flavodoxin semi oxidized + 1-hydroxy-2-methyl-2-(E)-butenyl 4-diphosphate + H2O  (cytosol)
   Genes: WP_047042384.1 and WP_047048677.1

113. Thiazole phosphate synthesis
   ATP + L-Cysteine + 1-deoxy-D-xylulose 5-phosphate + L-Tyrosine -> 4-Methyl-5-(2-phosphoethyl)-thiazole + L-Alanine + AMP + CO2 + H+ + H2O + Diphosphate + 4-Hydroxy-benzyl alcohol  (cytosol)
   Genes: WP_047049939.1

114. Erythrose 4-phosphate dehydrogenase, EC 1.2.1.72
   D-Erythrose 4-phosphate + H2O + Nicotinamide adenine dinucleotide <-> 4-Phospho-D-erythronate + 2 H+ + Nicotinamide adenine dinucleotide - reduced  (cytosol)
   Genes: WP_047045476.1 or WP_047046765.1 or WP_047048896.1

115. Erythronate 4-phosphate (4per) dehydrogenase, EC 1.1.1.290
   4-Phospho-D-erythronate + Nicotinamide adenine dinucleotide <-> H+ + Nicotinamide adenine dinucleotide - reduced + 2-Oxo-3-hydroxy-4-phosphobutanoate  (cytosol)
   Genes: WP_047048844.1

116. FAD reductase, EC 1.5.1.45
   Flavin adenine dinucleotide oxidized + H+ + Nicotinamide adenine dinucleotide - reduced -> Flavin adenine dinucleotide reduced + Nicotinamide adenine dinucleotide  (cytosol)
   Genes: WP_047048179.1

117. FAD reductase, EC 1.5.1.45
   Flavin adenine dinucleotide oxidized + H+ + Nicotinamide adenine dinucleotide phosphate - reduced -> Flavin adenine dinucleotide reduced + Nicotinamide adenine dinucleotide phosphate  (cytosol)
   Genes: WP_047043449.1 and WP_047043451.1

118. Fe(III) reduction
   Flavin adenine dinucleotide reduced + 2 Fe3+ -> Flavin adenine dinucleotide oxidized + 2 Fe2+ + 2 H+  (cytosol)
   Genes: WP_047048179.1

119. GDP diphosphokinase, EC 2.7.6.5
   ATP + GDP -> AMP + H+ + Guanosine 3',5'-bis(diphosphate)  (cytosol)
   Genes: WP_047048432.1

120. Guanosine-3',5'-bis(diphosphate) 3'-diphosphatase, EC 3.1.7.2
   H2O + Guanosine 3',5'-bis(diphosphate) -> GDP + Diphosphate  (cytosol)

121. GTP cyclohydrolase I, EC 3.5.4.16
   GTP + H2O -> 2-Amino-4-hydroxy-6-(erythro-1,2,3-trihydroxypropyl)dihydropteridine triphosphate + Formate + H+  (cytosol)
   Genes: WP_047047909.1

122. Dihydroneopterin triphosphate pyrophosphatase, EC 3.6.1.67
   2-Amino-4-hydroxy-6-(erythro-1,2,3-trihydroxypropyl)dihydropteridine triphosphate + H2O -> Dihydroneopterin monophosphate + H+ + Diphosphate  (cytosol)
   Genes: WP_047048713.1 or WP_047049767.1 or WP_047049911.1

123. Dihydroneopterin monophosphate dephosphorylase, EC 3.6.1.-
   Dihydroneopterin monophosphate + H2O -> Dihydroneopterin + Phosphate  (cytosol)
   Genes: WP_047049767.1 or WP_047049911.1

124. Dihydroneopterin aldolase reversible, EC 4.1.2.25
   Dihydroneopterin <-> 6-hydroxymethyl dihydropterin + Glycolaldehyde  (cytosol)
   Genes: WP_047045423.1

125. 6-hydroxymethyl-dihydropterin pyrophosphokinase, EC 2.7.6.3
   6-hydroxymethyl dihydropterin + ATP -> 6-hydroxymethyl-dihydropterin pyrophosphate + AMP + H+  (cytosol)
   Genes: WP_047045177.1 or WP_047049833.1

126. GTP cyclohydrolase II (25drapp), EC 3.5.4.25
   GTP + 3 H2O -> 2,5-Diamino-6-(ribosylamino)-4-(3H)-pyrimidinone 5'-phosphate + Formate + 2 H+ + Diphosphate  (cytosol)
   Genes: WP_047049935.1 or WP_084705500.1

127. Diaminohydroxyphosphoribosylaminopryrimidine deaminase (25drapp), EC 3.5.4.26
   2,5-Diamino-6-(ribosylamino)-4-(3H)-pyrimidinone 5'-phosphate + H+ + H2O -> 5-Amino-6-(5'-phosphoribosylamino)uracil + Ammonium  (cytosol)

128. 5-amino-6-(5-phosphoribosylamino)uracil reductase, EC 1.1.1.193
   5-Amino-6-(5'-phosphoribosylamino)uracil + H+ + Nicotinamide adenine dinucleotide phosphate - reduced -> 5-Amino-6-(5'-phosphoribitylamino)uracil + Nicotinamide adenine dinucleotide phosphate  (cytosol)

129. Pyrimidine phosphatase, EC 3.1.3.-
   5-Amino-6-(5'-phosphoribitylamino)uracil + H2O -> 4-(1-D-Ribitylamino)-5-aminouracil + Phosphate  (cytosol)

130. GTP diphosphokinase, EC 2.7.6.5
   ATP + GTP -> AMP + Guanosine 3'-diphosphate 5'-triphosphate + H+  (cytosol)
   Genes: WP_047048432.1

131. Guanosine-5'-triphosphate,3'-diphosphate diphosphatase, EC 3.6.1.40
   Guanosine 3'-diphosphate 5'-triphosphate + H2O -> H+ + Phosphate + Guanosine 3',5'-bis(diphosphate)  (cytosol)
   Genes: WP_047048195.1

132. Hydroxyethylthiazole kinase, EC 2.7.1.50
   4-Methyl-5-(2-hydroxyethyl)-thiazole + ATP -> 4-Methyl-5-(2-phosphoethyl)-thiazole + ADP + H+  (cytosol)
   Genes: WP_047047108.1

133. Hydroxymethylpyrimidine kinase (ATP), EC 2.7.1.49
   4-Amino-5-hydroxymethyl-2-methylpyrimidine + ATP -> 4-Amino-2-methyl-5-phosphomethylpyrimidine + ADP + H+  (cytosol)
   Genes: WP_047045031.1 or WP_084705515.1

134. Isochorismate synthase, EC 5.4.4.2
   Chorismate <-> Isochorismate  (cytosol)
   Genes: WP_047046856.1

135. Lipoyl(octanoyl) transferase
   H+ + Octanoyl-ACP (n-C8:0ACP) -> Acyl carrier protein + Octanoate (protein bound)  (cytosol)
   Genes: WP_047044979.1

136. 3-methyl-2-oxobutanoate hydroxymethyltransferase, EC 2.1.2.11
   3-Methyl-2-oxobutanoate + H2O + 5,10-Methylenetetrahydrofolate -> 2-Dehydropantoate + 5,6,7,8-Tetrahydrofolate  (cytosol)
   Genes: WP_047049834.1

137. 2-dehydropantoate 2-reductase, EC 1.1.1.169
   2-Dehydropantoate + H+ + Nicotinamide adenine dinucleotide phosphate - reduced -> Nicotinamide adenine dinucleotide phosphate + (R)-Pantoate  (cytosol)
   Genes: WP_047049734.1 or WP_047049885.1

138. NAD kinase, EC 2.7.1.23
   ATP + Nicotinamide adenine dinucleotide -> ADP + H+ + Nicotinamide adenine dinucleotide phosphate  (cytosol)
   Genes: WP_047045511.1

139. NAD synthase (nh3), EC 6.3.1.5
   ATP + Deamino-NAD+ + Ammonium -> AMP + H+ + Nicotinamide adenine dinucleotide + Diphosphate  (cytosol)
   Genes: WP_047043158.1 or WP_047049651.1

140. Nmn hydrolysis, EC 3.1.3.5
   H2O + NMN -> Phosphate + N Ribosylnicotinamide C11H15N2O5  (extracellular space)
   Genes: WP_047043451.1

141. Octanoate non-lipoylated apo domain ligase
   ATP + H+ + Octanoate (n-C8:0) -> AMP + Octanoate (protein bound) + Diphosphate  (cytosol)
   Genes: WP_047048567.1

142. Pantetheine-phosphate adenylyltransferase, EC 2.7.7.3
   ATP + H+ + Pantetheine 4'-phosphate -> Dephospho-CoA + Diphosphate  (cytosol)

143. Dephospho-CoA kinase, EC 2.7.1.24
   ATP + Dephospho-CoA -> ADP + Coenzyme A + H+  (cytosol)
   Genes: WP_047042372.1

144. Ribosylnicotinamide kinase, EC 2.7.1.22
   ATP + N Ribosylnicotinamide C11H15N2O5 -> ADP + H+ + NMN  (cytosol)
   Genes: WP_047047271.1

145. NMN nucleosidase, EC 3.2.2.14
   H2O + NMN -> H+ + Nicotinamide + Alpha-D-Ribose 5-phosphate  (cytosol)

146. Nicotinamidase, EC 3.5.1.19
   H2O + Nicotinamide -> Nicotinate + Ammonium  (cytosol)
   Genes: WP_047042208.1

147. Tyrosine lyase, EC 4.1.99.19
   S-Adenosyl-L-methionine + Nicotinamide adenine dinucleotide phosphate - reduced + L-Tyrosine -> P-Cresol + 5'-Deoxyadenosine + Dehydroglycine + H+ + L-Methionine + Nicotinamide adenine dinucleotide phosphate  (cytosol)
   Genes: WP_047049708.1

Genes: WP_047047763.1, WP_047049848.1, WP_047049786.1, WP_047049782.1, WP_047046686.1, WP_047044351.1, WP_047047542.1, WP_047043409.1, WP_047046217.1, WP_075202613.1, WP_047044221.1, WP_047049705.1, WP_047050046.1, WP_084705540.1, WP_047047908.1, WP_047043969.1, WP_047043982.1, WP_047045260.1, WP_047045169.1, WP_047049487.1, WP_047045135.1, WP_047045140.1, WP_047043752.1, WP_047046184.1, WP_047049732.1, WP_047042444.1, WP_047049935.1, WP_047045325.1, WP_047048150.1, WP_047044223.1, WP_047046859.1, WP_047043831.1, WP_047045423.1, WP_047049806.1, WP_047045563.1, WP_047049781.1, WP_047049767.1, WP_047049911.1, WP_047048713.1, WP_047042372.1, WP_047049734.1, WP_047049885.1, WP_047049952.1, WP_047045476.1, WP_047046765.1, WP_047048896.1, WP_047048179.1, WP_047043449.1, WP_047043451.1, WP_047049618.1, WP_047045063.1, WP_047045624.1, WP_047048432.1, WP_047042392.1, WP_047049683.1, WP_047048219.1, WP_047046210.1, WP_047047909.1, WP_084705500.1, WP_047048195.1, WP_047049488.1, WP_047044899.1, WP_047047108.1, WP_047048869.1, WP_047045031.1, WP_084705515.1, WP_047045177.1, WP_047049833.1, WP_047048654.1, WP_047048658.1, WP_047048661.1, WP_047046856.1, WP_047044979.1, WP_047044976.1, WP_047048677.1, WP_047042384.1, WP_047045412.1, WP_047045414.1, WP_047045143.1, WP_047049834.1, WP_047045138.1, WP_047045145.1, WP_047047905.1, WP_047045511.1, WP_047043158.1, WP_047049651.1, WP_047042208.1, WP_047042381.1, WP_047044626.1, WP_047046374.1, WP_047048567.1, WP_047050034.1, WP_047048184.1, WP_047049719.1, WP_047046729.1, WP_047049835.1, WP_047044426.1, WP_047046361.1, WP_047048413.1, WP_047048844.1, WP_047049724.1, WP_047046059.1, WP_047049474.1, WP_047048886.1, WP_047043842.1, WP_047043950.1, WP_047049936.1, WP_047049933.1, WP_047047271.1, WP_047046731.1, WP_047045768.1, WP_052772042.1, WP_047049939.1, WP_047049706.1, WP_047049708.1, WP_047049950.1, WP_084705537.1, WP_047048976.1